# Vancomycin resistance - Novosphingobium humi
KEGG pathway nhum01502
Organism: Novosphingobium humi (Prokaryotes > Bacteria > Alphaproteobacteria > Novosphingobium)
Projected from a reference pathway through KEGG orthologs, so not all of it need apply to this organism.
Only part of this genome's gene assignments is listed here.
Class: Human Diseases > Drug resistance: antimicrobial

Vancomycin (VCM) is a glycopeptide antibiotic agent that inhibits the synthesis of peptidolgycan in the production of bacterial cell walls. It is active in most Gram-positive bacteria and acts by binding to the D-Ala-D-Ala C-terminus of pentapeptide, thus blocking the addition of subunits to the peptidoglycan backbone. The resistance to VCM was first described among enterococci in the late 1980s in Europe. Subsequently, vancomycin-resistant enteococci (VRE) have been observed in many countries. The genes encoding resistance are carried on plasmids that can tranfer themselves from cell to cell and on tranponsons that can jump from plamids to the chromosome. Up to now, at least six resistance operon types are characterized, namely VanA, VanB, VanC, VanD, VanE and VanG. The VanA and VanB operons are detected on plasmids or in the chromosome, whereas the rest are found in the chromosome. In addition, Streptomyces, which is non-pathogenic, non-glycopeptide-producing actinomycete, also shows high-level resistance to VCM. In Streptomyces, novel genes (vanK and vanJ) are characterized with no counterparts found in the resistance clusters of pathogenic bacteria. The expression of vancomycin resistance pathway is induced by the VanS-VanR two component system, and D-Ala-D-Lac or D-Ala-D-Ser dipsipeptides are formed in place of D-Ala-D-Ala dipeptide. Thus, VCM cannot bind to pentadepsipeptide[D-Lac] or pentadepsipeptide[D-Ser]. The D-Ala-D-Lac variation shows high levels of resistance to VCM, especially in VanA type, wheras the D-Ala-D-Ser variation shows low levels of resistance. The modified pepidoglycan can interact with cross-linking enzymes (PBPs), thus cell wall is successfully formed.

## Genes
mraY (PQ457_03515): phospho-N-acetylmuramoyl-pentapeptide-transferase [K01000; EC 2.7.8.13]
alr (PQ457_10800): alanine racemase [K01775; EC 5.1.1.1]
alr (PQ457_21880): alanine racemase [K01775; EC 5.1.1.1]
PQ457_03545: D-alanine--D-alanine ligase [K01921; EC 6.3.2.4]
PQ457_03510: UDP-N-acetylmuramoyl-tripeptide--D-alanyl-D-alanine ligase [K01929; EC 6.3.2.10]
murG (PQ457_03530): undecaprenyldiphospho-muramoylpentapeptide beta-N-acetylglucosaminyltransferase [K02563; EC 2.4.1.227]
